# Cornified envelope formation - Bacteroides eggerthii
KEGG pathway beg04382
Organism: Bacteroides eggerthii (Prokaryotes > Bacteria > Bacteroidota > Bacteroides)
Derived from the reference map by orthology, which does not show that the pathway is active here.
Class: Organismal Systems > Development and regeneration

## Genes
bioF_1 (INE88_03824): 8-amino-7-oxononanoate synthase [K00654; EC 2.3.1.50]
pepE_2 (INE88_03453): Aminopeptidase E [K01372; EC 3.4.22.40]
hutH (INE88_02106): Histidine ammonia-lyase [K01745; EC 4.3.1.3]
